Riboflavin metabolism - Ruminococcus sp. SR1/5
KEGG pathway rum00740
Organism: Ruminococcus sp. SR1/5 (Prokaryotes > Bacteria > Clostridia > Ruminococcus)
Derived from the reference map by orthology, which does not show that the pathway is active here.
Only part of this genome's gene assignments is listed here.
Class: Metabolism > Metabolism of cofactors and vitamins

Riboflavin biosynthesis, plants and bacteria, GTP => riboflavin/FMN/FAD (module M00125, partly present)
Step 1: GTP => 2,5-Diamino-6-(5-phospho-D-ribosylamino)pyrimidin-4(3H)-one. GTP + 4 H2O <=> Formate + 2,5-Diamino-6-(5-phospho-D-ribosylamino)pyrimidin-4(3H)-one + 2 Orthophosphate (R00425, EC 3.5.4.25). Catalysed by 3,4-dihydroxy 2-butanone 4-phosphate synthase / GTP cyclohydrolase II: CK1_04890.
Step 2: 2,5-Diamino-6-(5-phospho-D-ribosylamino)pyrimidin-4(3H)-one => 5-Amino-6-(5'-phosphoribosylamino)uracil. 2,5-Diamino-6-(5-phospho-D-ribosylamino)pyrimidin-4(3H)-one + H2O <=> 5-Amino-6-(5'-phosphoribosylamino)uracil + Ammonia (R03459, EC 3.5.4.26). Catalysed by diaminohydroxyphosphoribosylaminopyrimidine deaminase / 5-amino-6-(5-phosphoribosylamino)uracil reductase: CK1_04860.
Step 3: 5-Amino-6-(5'-phosphoribosylamino)uracil => 5-Amino-6-(5'-phospho-D-ribitylamino)uracil. 5-Amino-6-(5'-phospho-D-ribitylamino)uracil + NADP+ <=> 5-Amino-6-(5'-phosphoribosylamino)uracil + NADPH + H+ (R03458, EC 1.1.1.193). Catalysed by diaminohydroxyphosphoribosylaminopyrimidine deaminase / 5-amino-6-(5-phosphoribosylamino)uracil reductase: CK1_04860.
Step 4: 5-Amino-6-(5'-phospho-D-ribitylamino)uracil => 5-Amino-6-(1-D-ribitylamino)uracil. Reaction R07280.
Step 5: New starting compound: D-Ribulose 5-phosphate => L-3,4-Dihydroxybutan-2-one 4-phosphate. D-Ribulose 5-phosphate <=> L-3,4-Dihydroxybutan-2-one 4-phosphate + Formate (R07281, EC 4.1.99.12). Catalysed by 3,4-dihydroxy 2-butanone 4-phosphate synthase / GTP cyclohydrolase II: CK1_04890.
Step 6: 5-Amino-6-(1-D-ribitylamino)uracil + L-3,4-Dihydroxybutan-2-one 4-phosphate => 6,7-Dimethyl-8-(D-ribityl)lumazine. 5-Amino-6-(1-D-ribitylamino)uracil + L-3,4-Dihydroxybutan-2-one 4-phosphate <=> 6,7-Dimethyl-8-(D-ribityl)lumazine + 2 H2O + Orthophosphate (R04457, EC 2.5.1.78). Catalysed by 6,7-dimethyl-8-ribityllumazine synthase: CK1_04900.
Step 7: 6,7-Dimethyl-8-(D-ribityl)lumazine => Riboflavin. 2 6,7-Dimethyl-8-(D-ribityl)lumazine <=> Riboflavin + 5-Amino-6-(1-D-ribitylamino)uracil (R00066, EC 2.5.1.9). Catalysed by riboflavin synthase: CK1_04880.
Step 8: Riboflavin => FMN. ATP + Riboflavin <=> ADP + FMN (R00549, EC 2.7.1.26). Catalysed by riboflavin kinase / FMN adenylyltransferase: CK1_18830.
Step 9: FMN => FAD. ATP + FMN <=> Diphosphate + FAD (R00161, EC 2.7.7.2). Catalysed by riboflavin kinase / FMN adenylyltransferase: CK1_18830.

Further reactions
- Dimethylallyl phosphate + Reduced FMN => Prenylated FMNH2. Dimethylallyl phosphate + Reduced FMN <=> Prenylated FMNH2 + Orthophosphate (R11225, EC 2.5.1.129). Catalysed by flavin prenyltransferase: CK1_02120.
- Dimethylallyl diphosphate => Dimethylallyl phosphate. Dimethylallyl diphosphate + H2O <=> Dimethylallyl phosphate + Orthophosphate (R12896, EC 3.6.1.-). Catalysed by ADP-ribose diphosphatase: CK1_23990.
- Prenol => Dimethylallyl phosphate. Prenol + ATP <=> Dimethylallyl phosphate + ADP (R12897, EC 2.7.1.-). Catalysed by hydroxyethylthiazole kinase: CK1_25290.
